# RNA processing > organelle machinery > plastidial mRNA stabilisation

Organism: Setaria italica
Source: MapMan bin assignment (PLAZA 5.0)

RNA processing > organelle machinery > plastidial mRNA stabilisation > ribonucleoprotein (CP29) (3):
- Seita.2G401700
- Seita.9G388600
- Seita.9G477100

RNA processing > organelle machinery > plastidial mRNA stabilisation > ribonucleoprotein (CP31) (2):
Seita.6G245600 Seita.2G130500

RNA processing > organelle machinery > plastidial mRNA stabilisation > ribonucleoprotein (CP33a) (1):
- Seita.2G036900

RNA processing > organelle machinery > plastidial mRNA stabilisation > ribonucleoprotein (CP33b) (1):
Seita.7G218700

Identifier: 16.11.2
Parent bin: RNA processing > organelle machinery
Child terms with annotated genes: RNA processing > organelle machinery > plastidial mRNA stabilisation > ribonucleoprotein (CP29) (3); RNA processing > organelle machinery > plastidial mRNA stabilisation > ribonucleoprotein (CP31) (2); RNA processing > organelle machinery > plastidial mRNA stabilisation > ribonucleoprotein (CP33a) (1); RNA processing > organelle machinery > plastidial mRNA stabilisation > ribonucleoprotein (CP33b) (1)
